Organism: Asparagus officinalis
Source: MapMan bin assignment (PLAZA 5.0)

Superoxide dismutase activities (12):
evm.TU.AsparagusV1_02.2051.V1.1, evm.TU.AsparagusV1_03.1276.V1.1, evm.TU.AsparagusV1_04.331.V1.1, evm.TU.AsparagusV1_04.3477.V1.1, evm.TU.AsparagusV1_05.551.V1.1, evm.TU.AsparagusV1_06.1027.V1.1, evm.TU.AsparagusV1_06.928.V1.1, evm.TU.AsparagusV1_07.1493.V1.1, evm.TU.AsparagusV1_07.554.V1.1, evm.TU.AsparagusV1_08.3115.V1.1, evm.TU.AsparagusV1_10.1836.V1.1, evm.TU.AsparagusV1_10.578.V1.1

Catalase (1):
evm.TU.AsparagusV1_10.211.V1.1

Glutathione peroxidase (6):
evm.TU.AsparagusV1_03.2616.V1.1 evm.TU.AsparagusV1_10.1624.V1.1 evm.TU.AsparagusV1_09.434.V1.1 evm.TU.AsparagusV1_01.3425.V1.1 evm.TU.AsparagusV1_04.959.V1.1 evm.TU.AsparagusV1_05.620.V1.1

MapMan bin: Redox homeostasis > enzymatic reactive oxygen scavenging
Identifier: 10.2
Parent bin: Redox homeostasis
Child terms with annotated genes: Redox homeostasis > enzymatic reactive oxygen scavenging > superoxide dismutase activities (12); Redox homeostasis > enzymatic reactive oxygen scavenging > catalase (1); Redox homeostasis > enzymatic reactive oxygen scavenging > glutathione peroxidase (6)
